Organism: Danio rerio

Inferred computationally, by protein orthology, from the curated human pathway; names of forms and residue numbers follow that pathway's proteins.

Steps, following the curated links (steps without a link are placed after those that make their inputs):

Step 1: PLK1 phosphorylates BORA
Reaction: p-7S,2T-BORA:p-T210-PLK1 + ATP => phospho-bora {O-phospho-L-threonine at 15, O-phospho-L-serine at 27, O-phospho-L-serine at 41, O-phospho-L-threonine at 52, O-phospho-L-serine at 112, O-phospho-L-serine at 252, O-phospho-L-serine at 274, O-phospho-L-serine at 278, O-phospho-L-serine at 375, O-phospho-L-serine at 497, O-phospho-L-threonine at 501} + p-T210-PLK1 (plk1) + ADP
Location: cytosol
Catalyst: p-7S,2T-BORA:p-T210-PLK1, protein serine/threonine kinase activity (active unit: p-T210-PLK1 (plk1)) (EC 2.7.11.-)
Where:
  p-7S,2T-BORA:p-T210-PLK1 = complex of phospho-bora {O-phospho-L-threonine at 15, O-phospho-L-serine at 27, O-phospho-L-serine at 41, O-phospho-L-threonine at 52, O-phospho-L-serine at 112, O-phospho-L-serine at 252, O-phospho-L-serine at 274, O-phospho-L-serine at 278, O-phospho-L-serine at 375}, p-T210-PLK1 (plk1)
  p-T210-PLK1 (plk1): with O-phospho-L-threonine at 210
Evidence (PubMed): 18378770
Leads to: step 2, step 6
Leads on, in another pathway, to: PLK1 phosphorylates NUDC; Phosphorylation of cohesin by PLK1 at chromosomal arms; Phosphorylation of cohesin by PLK1 at centromeres

Step 2: Cytosolic PLK1 translocates to the nucleus
Reaction: p-T210-PLK1 (plk1) [cytosol] => p-T210-PLK1 (plk1) [nucleoplasm]
Evidence (PubMed): 12364337
Leads to: step 5
Leads on, in another pathway, to: PLK1 binds FOXM1; PLK1 binds phosphorylated condensin II complex; Inactivation of Wee1 kinase; Down Regulation of Emi1 through Phosphorylation of Emi1; Inactivation of Myt1 kinase

Step 3: PLK1 phosphorylates OPTN
Reaction: OPTN:RAB8A:GTP [Golgi membrane] + ATP [cytosol] => RAB8A:GTP [Golgi membrane] + ADP [cytosol] + p-S177-OPTN (optn) [cytosol]
Catalyst: p-T210-PLK1 (plk1) [cytosol], protein serine/threonine kinase activity (EC 2.7.11.-)
Where:
  OPTN:RAB8A:GTP = complex of RAB8A:GTP, OPTN
  RAB8A:GTP = complex of GTP, RAB8A
  p-S177-OPTN (optn): with O-phospho-L-serine at 177
Evidence (PubMed): 22365832
Leads to: step 4

Step 4: Phosphorylated OPTN translocates to the nucleus
Reaction: p-S177-OPTN (optn) [cytosol] => p-S177-OPTN (optn) [nucleoplasm]
Evidence (PubMed): 22365832
Leads to: step 5

Step 5: Myosin phosphatase dephosphorylates PLK1
Reaction: H2O + p-T210-PLK1 (plk1) => PLK1 + Pi
Location: nucleoplasm
Catalyst: Phosphorylated Myosin Phosphatase, protein serine/threonine phosphatase activity (EC 3.1.3.16)
Activators (+): p-S177-OPTN (optn)
Where:
  Phosphorylated Myosin Phosphatase = complex of ppp1cbl, phospho-ppp1r12a, ppp1r12a(1-982)
  phospho-ppp1r12a: with O-phospho-L-serine at 473
Evidence (PubMed): 22365832, 18477460, 22641346

Step 6: Phosphorylated BORA binds SCF-beta-TrCp1/2
Reaction: CUL1:FBXW11:SKP1 + phospho-bora {O-phospho-L-threonine at 15, O-phospho-L-serine at 27, O-phospho-L-serine at 41, O-phospho-L-threonine at 52, O-phospho-L-serine at 112, O-phospho-L-serine at 252, O-phospho-L-serine at 274, O-phospho-L-serine at 278, O-phospho-L-serine at 375, O-phospho-L-serine at 497, O-phospho-L-threonine at 501} => p-8S,3T-BORA:SCF-beta-TrCp1/2
Location: cytosol
Where:
  CUL1:FBXW11:SKP1 = complex of cul1a, pafah1b1a(1-542), SKP1
  p-8S,3T-BORA:SCF-beta-TrCp1/2 = complex of CUL1:FBXW11:SKP1, phospho-bora {O-phospho-L-threonine at 15, O-phospho-L-serine at 27, O-phospho-L-serine at 41, O-phospho-L-threonine at 52, O-phospho-L-serine at 112, O-phospho-L-serine at 252, O-phospho-L-serine at 274, O-phospho-L-serine at 278, O-phospho-L-serine at 375, O-phospho-L-serine at 497, O-phospho-L-threonine at 501}
Evidence (PubMed): 18378770
Leads to: step 7

Step 7: SCF-beta-TrCp1/2 ubiquitinates phosphorylated BORA
Reaction: ubiquitin + p-8S,3T-BORA:SCF-beta-TrCp1/2 => CUL1:FBXW11:SKP1 + Ub-p-8S,3T-BORA
Location: cytosol
Catalyst: p-8S,3T-BORA:SCF-beta-TrCp1/2, ubiquitin-protein transferase activity (active unit: CUL1:FBXW11:SKP1) (EC 6.3.2.19)
Where:
  ubiquitin = any of RPS27A(1-76), ubc(1-76), UBB(1-76) (uba52), UBB(77-152) (uba52), UBB(153-228) (uba52), ubb(1-76)
  Ub-p-8S,3T-BORA = complex of ubiquitin, phospho-bora {O-phospho-L-threonine at 15, O-phospho-L-serine at 27, O-phospho-L-serine at 41, O-phospho-L-threonine at 52, O-phospho-L-serine at 112, O-phospho-L-serine at 252, O-phospho-L-serine at 274, O-phospho-L-serine at 278, O-phospho-L-serine at 375, O-phospho-L-serine at 497, O-phospho-L-threonine at 501}
Evidence (PubMed): 18378770

Step 8: CCNB:CDK1 phosphorylates BORA
Reaction: BORA + 9 ATP => phospho-bora {O-phospho-L-threonine at 15, O-phospho-L-serine at 27, O-phospho-L-serine at 41, O-phospho-L-threonine at 52, O-phospho-L-serine at 112, O-phospho-L-serine at 252, O-phospho-L-serine at 274, O-phospho-L-serine at 278, O-phospho-L-serine at 375} + 9 ADP
Location: cytosol
Catalyst: CCNB1,CCNB2:p-T161-CDK1, cyclin-dependent protein serine/threonine kinase activity (EC 2.7.11.22)
Where:
  CCNB1,CCNB2:p-T161-CDK1 = any of CCNB1:p-T161-CDK1, CCNB2:p-T161-CDK1
  CCNB1:p-T161-CDK1 = complex of CCNB1, p-T161-CDK1 (cdk1)
  p-T161-CDK1 (cdk1): with O-phospho-L-threonine at 161
  CCNB2:p-T161-CDK1 = complex of CCNB2, p-T161-CDK1 (cdk1)
Evidence (PubMed): 18521620, 33402344, 27068477, 16890155, 28591578, 33771996, 29870721
Follows, from another pathway: CCNA:CDK1 complex translocates to the cytosol; Dephosphorylation of cytoplasmic Cyclin B1/B2:phospho-Cdc2 (Thr 14, Tyr 15) complexes by CDC25B

Participating genes (16): A0A0N4SUD2, bora, ccnb1, ccnb2, cdk1, cul1a, optn, pafah1b1a, plk1, ppp1cbl, ppp1r12a, rab8a, rps27a, skp1, uba52, ubc

These steps make up the pathway: Regulation of PLK1 Activity at G2/M Transition
Reactome R-DRE-2565942

Part of: G2/M Transition

Evidence (PubMed): 18615013, 13678582, 18566290, 12207013, 22365832, 18378770, 18477460